UDP-alpha-D-glucuronate biosynthesis in Madurella mycetomatis

Class: Nucleotide-sugar biosynthesis. Proteins placed by automatic annotation (unreviewed entries).

Sub-pathway: UDP-alpha-D-glucuronate from UDP-alpha-D-glucose
Step 1 of 1: UDP-glucose 6-dehydrogenase (EC 1.1.1.22). Genes: MMYC01_203209 (A0A175VWB4)
  UDP-alpha-D-glucose + 2 NAD(+) + H2O = UDP-alpha-D-glucuronate + 2 NADH + 3 H(+) [RHEA:23596]
